Organism: Candidatus Scalindua japonica. Proteins placed by automatic annotation (unreviewed entries).

Sub-pathway: L-glutamate 5-semialdehyde from L-glutamate
Step 1 of 2: glutamate 5-kinase (EC 2.7.2.11). Genes: proB (SCALIN_C29_0138, A0A286U2I7)
  L-glutamate + ATP = L-glutamyl 5-phosphate + ADP [RHEA:14877]
Step 2 of 2: glutamate-5-semialdehyde dehydrogenase (EC 1.2.1.41). Genes: proA (SCALIN_C13_0029, A0A286TX97)
  L-glutamate 5-semialdehyde + phosphate + NADP(+) = L-glutamyl 5-phosphate + NADPH + H(+) [RHEA:19541]

Sub-pathway: L-proline from L-glutamate 5-semialdehyde
Step 1 of 1: pyrroline-5-carboxylate reductase (EC 1.5.1.2). Genes: proC (SCALIN_C22_0150, A0A286TZV8)
  L-proline + NAD(+) = (S)-1-pyrroline-5-carboxylate + NADH + 2 H(+) [RHEA:14105]
  L-proline + NADP(+) = (S)-1-pyrroline-5-carboxylate + NADPH + 2 H(+) [RHEA:14109]

Pathway: L-proline biosynthesis (amino-acid biosynthesis) in Candidatus Scalindua japonica.
